Organism: Rattus norvegicus (translated from human by orthology)

Regulation collected from pathway and interaction resources:
1. Binding partners, no direction known: A6I5C4 [DOMINO, SPIKE; PMID 17474147]; Abl1 [DOMINO, SPIKE; PMID 17474147]; Fyn [DOMINO, SPIKE; PMID 17474147]; Nck1 [DOMINO, SPIKE; PMID 17474147]; Vapa [ELM, HINT; PMID 26898182, 30741634, 33961781, 35271311]

Target: Vps13a
Identifier: A0A8I6A4A2